One subsystem of KBase model GCF_000023945.1, a genome-scale metabolic model of Halorhabdus utahensis DSM 12940: 5 reactions and 1 gene.
The model file names no subsystems; reactions are grouped by the subsystem or pathway that their identifiers have in BiGG, VMH, KEGG or MetaCyc, so a group may be only a fragment of its pathway.

1. Undecaprenyl-diphospho-N-acetylmuramoyl-(N-acetylglucosamine)-L-alanyl-gamma-D-glutamyl-L-lysyl-D-alanyl-D-alanine:ammonia ligase (ADP-forming), EC 6.3.5.-
   ATP + NH3 + Undecaprenyl-diphospho-N-acetylmuramoyl-(N-acetylglucosamine)-L-alanyl-gamma-D-glutamyl-L-lysyl-D-alanyl-D-alanine -> ADP + Phosphate + H+ + Undecaprenyl-diphospho-N-acetylmuramoyl-(N-acetylglucosamine)-L-alanyl-D-isoglutaminyl-L-lysyl-D-alanyl-D-alanine  (cytosol)
   Genes: HUTA_RS07495

2. Undecaprenyl-diphosphate phosphohydrolase, EC 3.6.1.27
   H2O + Bactoprenyl diphosphate -> Phosphate + 2 H+ + Undecaprenylphosphate  (cytosol)

3. UDP-N-acetylmuramoyl-L-alanyl-gamma-D-glutamyl-meso-2,6-diaminopimeloyl-D-alanyl-D-alanine:undecaprenyl-phosphate phospho-N-acetylmuramoyl-pentapeptide-transferase, EC 2.7.8.13
   Undecaprenylphosphate + UDP-N-acetylmuramoyl-L-alanyl-D-glutamyl-6-carboxy-L-lysyl-D-alanyl- D-alanine -> UMP + Undecaprenyl-diphospho-N-acetylmuramoyl-L-alanyl-D-glutamyl-meso-2-6-diaminopimeloyl-D-alanyl-D-alanine  (cytosol)

4. UDP-N-acetyl-D-glucosamine:undecaprenyl-diphospho-N-acetylmuramoyl-L-alanyl-gamma-D-glutamyl-meso-2,6-diaminopimeloyl-D-alanyl-D-alanine 4-beta-N-acetylglucosaminlytransferase, EC 2.4.1.227
   UDP-N-acetylglucosamine + Undecaprenyl-diphospho-N-acetylmuramoyl-L-alanyl-D-glutamyl-meso-2-6-diaminopimeloyl-D-alanyl-D-alanine -> UDP + Undecaprenyl-diphospho-N-acetylmuramoyl--N-acetylglucosamine-L-ala-D-glu-meso-2-6-diaminopimeloyl-D-ala-D-ala  (cytosol)

5. Undecaprenyl-diphospho-N-acetylmuramoyl-(N-acetylglucosamine)-, EC 6.3.1.2
   ATP + NH3 + Undecaprenyl-diphospho-N-acetylmuramoyl--N-acetylglucosamine-L-ala-D-glu-meso-2-6-diaminopimeloyl-D-ala-D-ala -> ADP + Phosphate + H+ + Undecaprenyl-diphospho-N-acetylmuramoyl-(N-acetylglucosamine)-L-alanyl-D-glutaminyl-meso-2,6-diaminopimeloyl-D-alanyl-D-alanine  (cytosol)
   Genes: HUTA_RS07495

Subsystem: Peptidoglycan biosynthesis